Metabolic network bigg_iPC815 of Yersinia pestis: one group of reactions.

- Ornithine cyclodeaminase (ORNCD): L-proline + NH4(+) <=> L-ornithine [cytoplasm]. Genes: YPO4090
- L-threonine deaminase (THRD_L): L-threonine => 2-oxobutanoate + NH4(+) [cytoplasm]. Genes: YPO4089
- Dihydrodipicolinate synthase (DHDPS): pyruvate + L-aspartate 4-semialdehyde => H(+) + (S)-2,3-dihydrodipicolinate + 2 H2O [cytoplasm]. Genes: YPO3062
- Argininosuccinate lyase (ARGSL): H(+) + fumarate + L-arginine <=> Argininosuccinic acid [cytoplasm]. Genes: YPO3924
- L-serine deaminase (SERD_L): L-serine => pyruvate + NH4(+) [cytoplasm]. Genes: YPO1771
- Imidazole-glycerol-3-phosphate synthase (IG3PS): 5-[(5-phospho-1-deoxy-D-ribulos-1-ylimino)methylamino]-1-(5-phospho-beta-D-ribosyl)imidazole-4-carboxamide + L-glutamine => 5-amino-1-(5-phospho-beta-D-ribosyl)imidazole-4-carboxamide + D-erythro-1-(imidazol-4-yl)glycerol 3-phosphate + H(+) + L-glutamate [cytoplasm]. Genes: YPO1545 and YPO1543
- Adenylosuccinate lyase (ADSL2r): 5-amino-1-(5-phospho-beta-D-ribosyl)imidazole-4-carboxamide + fumarate <=> (2S)-2-[5-amino-1-(5-phospho-beta-D-ribosyl)imidazole-4-carboxamido]succinate [cytoplasm]. Genes: YPO1636
- Adenylsuccinate lyase (ADSL1r): N6-(1,2-Dicarboxyethyl)-AMP <=> AMP + 4 H(+) + fumarate [cytoplasm]. Genes: YPO1636
- L-aspartase (ASPT): L-aspartate => NH4(+) + fumarate [cytoplasm]. Genes: YPO0348

Group: Lyases: carbon-nitrogen lyases (EC 4.3)
